Regulon: LOC101489172 targets
Species: Cicer arietinum
Database: PlantRegMap
Product: probable WRKY transcription factor 47
Method: promoter scan with the factor's binding motif, no further support

Genes with the motif in their promoter (324):
LOC101506591, LOC105852721, LOC101512974, LOC101510608, LOC101507674, LOC101510373, LOC101492249, LOC101502160, LOC101500169, LOC101500556, LOC101507198, LOC101515030, LOC101509873, LOC105851285, LOC101499211, LOC101506485, LOC101496077, LOC101500699, LOC101503933, LOC101503141, LOC101505082, LOC101493008, LOC105852037, LOC101512154, LOC105852583,
LOC101495388, LOC101507827, LOC105851193, LOC101488358, LOC101500270, LOC101499009, LOC101509290, LOC101506947, LOC101500247, LOC101514559, LOC101500981, LOC101509397, LOC101507693, LOC101513680, LOC101493034, LOC101503022, LOC101508320, LOC101509978, LOC101490174, LOC101502382, LOC101496378, LOC101493376, LOC101501199, LOC101509741, LOC101513585,
LOC101495605, LOC101503608, LOC101510260, LOC101510146, LOC101504600, LOC101492786, UGT71G3, LOC101511672, LOC101506934, LOC105852741, LOC101489704, LOC101492756, LOC101500629, LOC101495734, LOC101495023, LOC101513774, LOC101496392, LOC101496068, LOC101503956, LOC101503346, LOC101505543, LOC101514602, LOC101510598, LOC101504687, LOC101497437,
LOC101513104, LOC101511946, LOC101494424, LOC101491323, LOC105852301, LOC101505463, LOC101502367, LOC101502457, LOC101496597, LOC101510992, LOC105853126, LOC105851260, LOC101490028, LOC105852293, LOC101493334, LOC101506812, LOC101498644, TRNAL-AAG, LOC101501461, LOC101488328, LOC101511811, LOC101497582, LOC101495688, LOC101498849, LOC101496116,
LOC101508269, LOC101488377, LOC101502088, LOC101513474, LOC101497912, LOC101513487, LOC101496052, LOC101494007, LOC105853065, LOC101491842, LOC101513672, LOC101515636, LOC105851392, LOC101509237, LOC101494326, LOC101494285, LOC101501279, LOC101492823, LOC101489916, LOC105851660, LOC101507270, LOC101509679, LOC101503534, LOC101508364, LOC101510783,
LOC101504665, LOC101497501, LOC101490792, LOC101494799, LOC101508340, LOC101502658, LOC101501651, LOC101489689, LOC101498065, LOC101511005, LOC101507918, LOC101502107, LOC101493971, LOC101506328, LOC101495913, LOC101508061, LOC101513704, LOC101497911, LOC101490764, LOC101502225, LOC101510524, LOC101514282, LOC101488308, LOC101493066, LOC101508965,
LOC101493519, LOC101504561, LOC101501152, LOC101506258, LOC101495240, LOC101497304, LOC101499064, LOC101490538, LOC101501346, LOC105852110, LOC101497064, LOC101496819, LOC101497636, LOC101497789, LOC105852090, LOC101503581, LOC101509043, LOC105851714, LOC101511031, LOC101495709, LOC101497205, LOC101492330, LOC101509898, LOC101489958, LOC101504696,
LOC101502326, LOC101500583, LOC101501130, LOC101491051, LOC101496969, LOC101490747, LOC101509716, LOC101506933, LOC101503004, LOC101500777, LOC105851863, LOC101494948, LOC101490019, LOC101489624, LOC101500961, LOC101501665, LOC101510841, LOC101498344, LOC101494236, LOC105852960, LOC101499346, LOC105851071, LOC101491438, LOC101490828, LOC101501799,
LOC101511401, LOC101502935, LOC101511296, LOC101507402, LOC101497341, LOC101515111, LOC105852663, LOC105852880, LOC101507581, LOC101510306, LOC101512906, LOC101515067, LOC101492878, LOC101499867, LOC101494941, LOC105851172, LOC101506543, LOC105851318, LOC101508851, LOC101505712, LOC101507324, LOC101511225, LOC101509123, LOC101490265, LOC101492004,
LOC101490201, LOC101494796, LOC101492431, LOC101509940, LOC101511255, UGT79A5, LOC101491657, LOC101505400, LOC101495167, LOC101507734, LOC101506235, LOC101513548, LOC101492619, LOC101511073, LOC101493307, LOC101502198, LOC105852845, LOC101491964, LOC101491647, LOC105852034, LOC101489414, LOC105852203, LOC101494360, LOC101491208, LOC101498383,
LOC101497145, LOC101494998, LOC101492859, LOC101491589, LOC101515485, LOC101493569, LOC101502963, LOC101493782, LOC101494946, TRNAN-GUU, LOC101503233, LOC105852574, LOC101494613, LOC101507670, LOC101515683, LOC101513947, LOC101502640, LOC101509559, LOC101509877, LOC101495071, LOC101495879, LOC101515646, UGT72B17, LOC101508435, LOC101492321,
LOC101500881, LOC101492745, LOC101491170, LOC101506449, LOC101501013, LOC105852175, LOC101495165, TRNAE-CUC, LOC101510033, LOC101495653, LOC101494239, LOC101513841, LOC101489642, LOC101496175, LOC101512664, LOC101502993, LOC101511189, LOC101507496, LOC101488930, LOC105852864, LOC101512070, LOC101512600, LOC101493050, LOC101496228, LOC101493103,
LOC101500318, LOC101508066, LOC101490118, LOC101496842, LOC101500113, LOC101502551, LOC101509470, LOC101509769, LOC101506864, LOC101503177, LOC101508444, LOC101488580, LOC101493495, LOC101494679, LOC101495682, LOC101504615, LOC101488836, LOC101501381, LOC101498471, LOC101490326, LOC101504903, LOC101510861, LOC101492874, LOC101499696
